Pathway: RNA polymerase - Salvelinus sp. IW2-2015 (Arctic char)
KEGG pathway salp03020
Organism: Salvelinus sp. IW2-2015 (Arctic char) (Eukaryotes > Animals > Fishes > other Teleostei)
The steps and any description are KEGG's general ones. This genome's genes are matched to them by orthology.
Class: Genetic Information Processing > Transcription

Genes:
  polr1a (111967305): DNA-directed RNA polymerase I subunit RPA1 [K02999; EC 2.7.7.6]
  polr1h (112068834): DNA-directed RNA polymerase I subunit RPA12 [K03000]
  polr1b (111951870): DNA-directed RNA polymerase I subunit RPA2 [K03002; EC 2.7.7.6]
  111955018: DNA-directed RNA polymerase II subunit RPB1 [K03006; EC 2.7.7.6]
  111960406: LOW QUALITY PROTEIN: DNA-directed RNA polymerase II subunit RPB1-like [K03006; EC 2.7.7.6]
  111969482: DNA-directed RNA polymerases I, II, and III subunit RPABC5 [K03007]
  112073761: DNA-directed RNA polymerases I, II, and III subunit RPABC5-like [K03007]
  polr2j (111982040): DNA-directed RNA polymerase II subunit RPB11-a [K03008]
  polr2k (112073746): DNA-directed RNA polymerases I, II, and III subunit RPABC4 [K03009]
  111965769: DNA-directed RNA polymerase II subunit RPB2 [K03010; EC 2.7.7.6]
  polr2b (111967520): DNA-directed RNA polymerase II subunit RPB2 [K03010; EC 2.7.7.6]
  polr2c (111952882): DNA-directed RNA polymerase II subunit RPB3 isoform X1 [K03011]
  111962299: DNA-directed RNA polymerase II subunit RPB3 [K03011]
  111949842: DNA-directed RNA polymerase II subunit RPB4 [K03012]
  112072680: DNA-directed RNA polymerase II subunit RPB4 [K03012]
  polr2eb (111952958): DNA-directed RNA polymerases I, II, and III subunit RPABC1 isoform X1 [K03013]
  111956378: DNA-directed RNA polymerases I, II, and III subunit RPABC1 isoform X1 [K03013]
  111981640: DNA-directed RNA polymerases I, II, and III subunit RPABC2 [K03014]
  111981688: DNA-directed RNA polymerases I, II, and III subunit RPABC2 [K03014]
  111966041: DNA-directed RNA polymerase II subunit RPB7 [K03015]
  polr2g (112068516): DNA-directed RNA polymerase II subunit RPB7 [K03015]
  polr2h (111957308): DNA-directed RNA polymerases I, II, and III subunit RPABC3 [K03016]
  polr2i (111960678): DNA-directed RNA polymerase II subunit RPB9 [K03017]
  112076775: LOW QUALITY PROTEIN: DNA-directed RNA polymerase III subunit RPC1-like [K03018; EC 2.7.7.6]
  polr3k (111980547): DNA-directed RNA polymerase III subunit RPC11 [K03019]
  polr1d (112072586): DNA-directed RNA polymerases I and III subunit RPAC2 [K03020]
  polr3b (111962503): DNA-directed RNA polymerase III subunit RPC2 isoform X1 [K03021; EC 2.7.7.6]
  polr3c (112071937): DNA-directed RNA polymerase III subunit RPC3 [K03023]
  polr3f (111961028): DNA-directed RNA polymerase III subunit RPC6 [K03025]
  111982271: DNA-directed RNA polymerase III subunit RPC6 [K03025]
  111969389: DNA-directed RNA polymerase II subunit GRINL1A [K21987]
  polr2m (111974916): DNA-directed RNA polymerase II subunit GRINL1A [K21987]
  crcp (111950781): DNA-directed RNA polymerase III subunit RPC9 [K25304]
  polr1g (111982804): DNA-directed RNA polymerase I subunit RPA34 [K25436]
